One subsystem of AGORA2 Paeniclostridium sordellii SSCC37615, a genome-scale metabolic model of Paeniclostridium sordellii SSCC37615, version 2.01: 29 reactions and 27 genes.
Reactions are grouped by the subsystem they have in other AGORA2 strains.

reaction | equation | compartment | EC | gene rule | PMID
6-phospho-beta-glucosidase | H2O + Salicin 6-phosphate -> 2-(Hydroxymethyl)phenol + D-Glucose 6-phosphate | cytoplasm | 3.2.1.86 | Paeniclostridium_sordellii_SSCC37615__.RAST.CDS.3342 or Paeniclostridium_sordellii_SSCC37615__.RAST.CDS.1977 | -
alpha-D-Glucose 6-phosphate ketol-isomerase | D-Glucose 6-phosphate <-> beta-D-glucose 6-phosphate | cytoplasm | 5.3.1.9 | Paeniclostridium_sordellii_SSCC37615__.RAST.CDS.2682 | -
beta-D-Glucose 6-phosphate ketol-isomerase | beta-D-glucose 6-phosphate <-> D-Fructose 6-phosphate | cytoplasm | 5.3.1.9 | Paeniclostridium_sordellii_SSCC37615__.RAST.CDS.2682 | -
Phosphofructokinase | ATP + D-Fructose 6-phosphate -> ADP + D-Fructose 1,6-bisphosphate + H+ | cytoplasm | 2.7.1.11 | Paeniclostridium_sordellii_SSCC37615__.RAST.CDS.2655 | -
Fructose-Bisphosphate Aldolase | D-Fructose 1,6-bisphosphate <-> Dihydroxyacetone phosphate + Glyceraldehyde 3-phosphate | cytoplasm | 4.1.2.13 | Paeniclostridium_sordellii_SSCC37615__.RAST.CDS.2960 | -
Triose-Phosphate Isomerase | Dihydroxyacetone phosphate <-> Glyceraldehyde 3-phosphate | cytoplasm | 5.3.1.1 | Paeniclostridium_sordellii_SSCC37615__.RAST.CDS.2735 | -
Glyceraldehyde-3-Phosphate Dehydrogenase | Glyceraldehyde 3-phosphate + NAD+ + phosphate <-> 3-Phospho-D-glyceroyl phosphate + H+ + NADH | cytoplasm | 1.2.1.12, 1.2.1.59 | Paeniclostridium_sordellii_SSCC37615__.RAST.CDS.854 or Paeniclostridium_sordellii_SSCC37615__.RAST.CDS.2733 | -
Phosphoglycerate Kinase | 3-Phospho-D-glycerate + ATP <-> 3-Phospho-D-glyceroyl phosphate + ADP | cytoplasm | 2.7.2.3 | Paeniclostridium_sordellii_SSCC37615__.RAST.CDS.2734 | -
Fructose-Bisphosphatase | D-Fructose 1,6-bisphosphate + H2O -> D-Fructose 6-phosphate + phosphate | cytoplasm | 3.1.3.11 | Paeniclostridium_sordellii_SSCC37615__.RAST.CDS.3278 or Paeniclostridium_sordellii_SSCC37615__.RAST.CDS.937 | -
Glucose-6-Phosphate Isomerase | D-Glucose 6-phosphate <-> D-Fructose 6-phosphate | cytoplasm | 5.3.1.9 | Paeniclostridium_sordellii_SSCC37615__.RAST.CDS.2682 | -
Phosphoglucomutase | D-Glucose 1-phosphate <-> D-Glucose 6-phosphate | cytoplasm | 5.4.2.2, 5.4.2.5, 5.4.2.8 | - | -
Salicin 6 phosphate glucohydrolase | H2O + Salicin 6-phosphate -> 2-(Hydroxymethyl)phenol + beta-D-glucose 6-phosphate | cytoplasm | 3.2.1.86 | Paeniclostridium_sordellii_SSCC37615__.RAST.CDS.1977 or Paeniclostridium_sordellii_SSCC37615__.RAST.CDS.3342 | -
Arbutin 6-phosphate glucohydrolase | Arbutin 6-phosphate + H2O -> D-Glucose 6-phosphate + Hydroquinone | cytoplasm | 3.2.1.86 | Paeniclostridium_sordellii_SSCC37615__.RAST.CDS.1977 or Paeniclostridium_sordellii_SSCC37615__.RAST.CDS.3342 | -
Arbutin 6-phosphate glucohydrolase | Arbutin 6-phosphate + H2O -> beta-D-glucose 6-phosphate + Hydroquinone | cytoplasm | 3.2.1.86 | Paeniclostridium_sordellii_SSCC37615__.RAST.CDS.3342 or Paeniclostridium_sordellii_SSCC37615__.RAST.CDS.1977 | -
alcohol dehydrogenase (ethanol) | Ethanol + NAD+ <-> Acetaldehyde + H+ + NADH | cytoplasm | 1.1.1.1, 1.1.1.71 | Paeniclostridium_sordellii_SSCC37615__.RAST.CDS.2982 or Paeniclostridium_sordellii_SSCC37615__.RAST.CDS.1695 | -
Aldehyde Dehydrogenase (Acetaldehyde, NAD) | Acetaldehyde + H2O + NAD+ -> Acetate + 2 H+ + NADH | cytoplasm | 1.2.1.3, 1.2.1.5 | Paeniclostridium_sordellii_SSCC37615__.RAST.CDS.402 | -
Acetyl Coenzyme A Synthetase | Acetate + ATP + CoA -> Acetyl-CoA + AMP + Diphosphate | cytoplasm | 6.2.1.1 | - | -
6-phospho-beta-glucosidase | 6-Phospho-beta-D-glucosyl-(1,4)-D-glucose + H2O -> D-Glucose 6-phosphate + D-glucose | cytoplasm | 3.2.1.86 | Paeniclostridium_sordellii_SSCC37615__.RAST.CDS.3342 or Paeniclostridium_sordellii_SSCC37615__.RAST.CDS.1977 | -
aldose 1-epimerase (glucose), reversible | beta D-glucose <-> D-glucose | cytoplasm | 5.1.3.3 | Paeniclostridium_sordellii_SSCC37615__.RAST.CDS.1501 | -
Enolase | D-Glycerate 2-phosphate <-> H2O + Phosphoenolpyruvate | cytoplasm | 4.2.1.11 | Paeniclostridium_sordellii_SSCC37615__.RAST.CDS.2737 | -
Pyruvate Kinase | ADP + H+ + Phosphoenolpyruvate -> ATP + Pyruvate | cytoplasm | 2.7.1.40 | Paeniclostridium_sordellii_SSCC37615__.RAST.CDS.2656 | -
L-Lactate Dehydrogenase | L-lactate + NAD+ <-> H+ + NADH + Pyruvate | cytoplasm | 1.1.1.27 | Paeniclostridium_sordellii_SSCC37615__.RAST.CDS.1493 or Paeniclostridium_sordellii_SSCC37615__.RAST.CDS.2798 | -
Pyruvate,phosphate dikinase. | ATP + phosphate + Pyruvate -> AMP + H+ + Phosphoenolpyruvate + Diphosphate | cytoplasm | 2.7.9.1 | Paeniclostridium_sordellii_SSCC37615__.RAST.CDS.247 | -
fructose-1-phosphate kinase | ATP + D-Fructose 1-phosphate -> ADP + D-Fructose 1,6-bisphosphate + H+ | cytoplasm | 2.7.1.56 | Paeniclostridium_sordellii_SSCC37615__.RAST.CDS.885 and Paeniclostridium_sordellii_SSCC37615__.RAST.CDS.794 | -
glucose-1-phosphate adenylyltransferase | ATP + D-Glucose 1-phosphate + H+ -> ADP alpha-D-glucoside(2-) + Diphosphate | cytoplasm | 2.7.7.27 | Paeniclostridium_sordellii_SSCC37615__.RAST.CDS.3028 and Paeniclostridium_sordellii_SSCC37615__.RAST.CDS.3027 | -
pyruvate dehydrogenase (dihydrolipoamide dehydrogenase) | dihydrolipoamide + NAD+ -> H+ + lipoamide + NADH | cytoplasm | 1.8.1.4 | Paeniclostridium_sordellii_SSCC37615__.RAST.CDS.2904 | -
Phosphofructokinase | ATP + D-Tagatose 6-phosphate -> ADP + H+ + D-Tagatose 1,6-biphosphate | cytoplasm | 2.7.1.11 | (Paeniclostridium_sordellii_SSCC37615__.RAST.CDS.794 and Paeniclostridium_sordellii_SSCC37615__.RAST.CDS.885) or Paeniclostridium_sordellii_SSCC37615__.RAST.CDS.2655 | -
Phosphoglycerate Mutase | D-Glycerate 2-phosphate <-> 3-Phospho-D-glycerate | cytoplasm | 5.4.2.1, 5.4.2.11, 5.4.2.12 | Paeniclostridium_sordellii_SSCC37615__.RAST.CDS.1389 or Paeniclostridium_sordellii_SSCC37615__.RAST.CDS.2736 | -
D-Glyceraldehyde:NAD+ Oxidoreductase Ec:1.2.1.3 | D-Glyceraldehyde + H2O + NAD+ <-> D-glycerate + 2 H+ + NADH | cytoplasm | 1.2.1.3 | Paeniclostridium_sordellii_SSCC37615__.RAST.CDS.402 | -

Genes: Paeniclostridium_sordellii_SSCC37615__.RAST.CDS.3342, Paeniclostridium_sordellii_SSCC37615__.RAST.CDS.1977, Paeniclostridium_sordellii_SSCC37615__.RAST.CDS.2982, Paeniclostridium_sordellii_SSCC37615__.RAST.CDS.1695, Paeniclostridium_sordellii_SSCC37615__.RAST.CDS.402, Paeniclostridium_sordellii_SSCC37615__.RAST.CDS.2737, Paeniclostridium_sordellii_SSCC37615__.RAST.CDS.2960, Paeniclostridium_sordellii_SSCC37615__.RAST.CDS.3278, Paeniclostridium_sordellii_SSCC37615__.RAST.CDS.937, Paeniclostridium_sordellii_SSCC37615__.RAST.CDS.885, Paeniclostridium_sordellii_SSCC37615__.RAST.CDS.794, Paeniclostridium_sordellii_SSCC37615__.RAST.CDS.2682, Paeniclostridium_sordellii_SSCC37615__.RAST.CDS.1501, Paeniclostridium_sordellii_SSCC37615__.RAST.CDS.854, Paeniclostridium_sordellii_SSCC37615__.RAST.CDS.2733, Paeniclostridium_sordellii_SSCC37615__.RAST.CDS.3028, Paeniclostridium_sordellii_SSCC37615__.RAST.CDS.3027, Paeniclostridium_sordellii_SSCC37615__.RAST.CDS.1493, Paeniclostridium_sordellii_SSCC37615__.RAST.CDS.2798, Paeniclostridium_sordellii_SSCC37615__.RAST.CDS.2904, Paeniclostridium_sordellii_SSCC37615__.RAST.CDS.2655, Paeniclostridium_sordellii_SSCC37615__.RAST.CDS.2734, Paeniclostridium_sordellii_SSCC37615__.RAST.CDS.1389, Paeniclostridium_sordellii_SSCC37615__.RAST.CDS.2736, Paeniclostridium_sordellii_SSCC37615__.RAST.CDS.247, Paeniclostridium_sordellii_SSCC37615__.RAST.CDS.2656, Paeniclostridium_sordellii_SSCC37615__.RAST.CDS.2735

Subsystem: Glycolysis/gluconeogenesis